Organism: Miscanthus sinensis
Source: MapMan bin assignment (PLAZA 5.0)

Genes assigned to this bin (5):
Misin04G040200, MisinT198100, Misin07G004400, Misin18G000700, Misin08G000700

MapMan bin: Protein biosynthesis > ribosome biogenesis > large ribosomal subunit (LSU) > LSU proteome > component RPL9
Identifier: 17.1.2.1.8
Parent bin: Protein biosynthesis > ribosome biogenesis > large ribosomal subunit (LSU) > LSU proteome
